Organism: Arabidopsis lyrata

Inferred computationally, by protein orthology, from the curated rice pathway; names of forms and residue numbers follow that pathway's proteins.

Steps in order:

Reaction 1: alpha,alpha-trehalase
H2O + alpha,alpha'-trehalose -> 2 beta-D-glucose
Compartment: cytosol
Catalyst: scaffold_701930.1, alpha,alpha-trehalase activity (EC 3.2.1.28)
Where:
  beta-D-glucose = D-glucopyranose
Followed by: step 2

Reaction 2: Glucokinase
beta-D-glucose + ATP -> beta-D-glucose-6-phosphate + ADP + H+
Compartment: cytosol
Catalyst: glucokinase, glucokinase activity (EC 2.7.1.2)
Where:
  glucokinase = any of Homologues of hexokinase 3 (LOC_OS01G71320), LOC9330134
  Homologues of hexokinase 3 (LOC_OS01G71320) = any of LOC9321420, LOC9330315

Members (4): LOC9321420, LOC9330134, LOC9330315, scaffold_701930.1

Name of the pathway: Trehalose degradation II
Plant Reactome R-ALY-1119601; GO: trehalose catabolic process (GO:0005993)

Part of: Carbohydrate metabolism